Organism: Miniimonas S16, genome GCF_003074035.1 (Actinomycetota); 1 of 11 orthologous groups of one pathway present.

- ThiL, Thiamine monophosphate kinase (COG0611; EC 2.7.4.16): DCS86_RS03205 (WP_108717795.1, 319 aa)
  thiamine phosphate + ATP = thiamine diphosphate + ADP
Not found in this genome: ThiC (COG0422), ThiD (COG0351), ThiS (COG2104), ThiE (COG0352), ThiI (COG0301), ThiG (COG2022), ThiH (COG1060), ThiM (COG2145), ThiN (COG1564), ThiR (COG1992)

Pathway or system: Thiamine biosynthesis.
